chorismate biosynthesis from 3-dehydroquinate

Organism: Brassica rapa FPsc
Source: Brapa_fpscCyc enzyme list, placed on PMN pathways by enzyme name (computationally predicted pathway/genome database)

Identifier: PWY-6163
Pathway class: Chorismate Biosynthesis
Part of: chorismate biosynthesis I
Linked pathways: 3-dehydroquinate -> 3-dehydroquinate biosynthesis I
Evidence in the reference record: experimental

Summary (from the reference record of this pathway):
Background In this pathway chorismate is synthesized from 3-dehydroquinate. The pathway is found in prokaryotes (both bacteria and archaea) and several eukaryotes, including ascomycete fungi, apicomplexans, plants and algae [PMID 16963634]. However, it's starting point, 3-dehydroquinate, can be synthesized in different routes. In most microorganisms it is synthesized from D-erythrose 4-phosphate (see 3-dehydroquinate biosynthesis I), but the methanogens of the Euryarchaeota phylum utilize an alternative route [PMID 15182204] (see 3-dehydroquinate biosynthesis II (archaea)). Chorismate is an intermediate in the synthesis of the three aromatic amino acids: L-phenylalanine, L-tyrosine and L-tryptophan. These amino acids serve as substrates in other pathways for secondary metabolites such as alkaloids, flavonoids, lignin, coumarin, indole derivatives and other phenolic compounds [PMID 22296303]. Shikimate is an important intermediate in the chorismate biosynthetic pathway. It was first isolated from Japanese star anise. Shikimate is used for the production of some antiviral drugs used to halt the spread of the flu virus, but as a biosynthetic intermediate, it is usually not found in high concentrations in organisms. Shikimate can be easily harvested from the needles of several species of pine trees, and biosynthetic pathways in Escherichia coli have been enhanced to obtain sufficient amounts of the metabolite for commercial use. About this Pathway 3-deoxy-d-arabino-heptulosonate 7-phosphate synthase (DAHP synthase) catalyzes the condensation of phosphoenolpyruvate and D-erythrose 4-phosphate to form 3-deoxy-D-arabino-heptulosonate 7-phosphate (DAHP). It is a crucial enzyme that controls flux through the chorismate pathway in plants [PMID 22296303]. Three different isoforms of the enzyme encoded by aroF, aroG and aroH are expressed in Escherichia coli and these enzymes are subject to feedback inhibition by the aromatic amino acids produced [PMID 4884590]. 3-dehydroquinate synthase catalyzes the transformation of DAHP to 3-dehydroquinate (DHQ). While this reaction requires NAD as a cofactor, there is no net use of NAD as the reaction regenerates it. 3-dehydroquinate dehydratase hydrolyzes DHQ to 3-dehydroshikimate which is subsequently reduced to shikimate by shikimate dehydrogenase. Shikimate kinase catalyzes the fifth reaction in chorismate biosynthesis. The kinase forms a complex with the bifunctional DAHP synthase-chorismate mutase enzyme. The complex may serve as a regulatory unit [PMID 170268]. 5-enolpyruvoylshikimate-3-phosphate synthase catalyzes the penultimate step in chorismate biosynthesis. The synthase is activated by ammonium ions and exhibits allosteric behavior. Glyphosate (N-phosphonomethyl glycine) acts as a competitive inhibitor with respect to PEP and as a partial uncompetitive inhibitor with respect to shikimate 3-P [PMID 3111378, 7744055, 7589547]. Chorismate synthase acts in the shikimate pathway. It catalyses the conversion of 5-enolpyruvylshikimate 3-phosphate into chorismate, the key branch-point intermediate in aromatic biosynthesis.

Reactions in order:
1. 3-dehydroquinate => H2O + 3-dehydroshikimate (EC 4.2.1.10; 3-DEHYDROQUINATE-DEHYDRATASE-RXN)
   enzyme: 3-dehydroquinate dehydratase, encoded by Brara.E03289, Brara.C03151, Brara.A03658
2. H+ + 3-dehydroshikimate + NADPH => shikimate + NADP+ (EC 1.1.1.25; SHIKIMATE-5-DEHYDROGENASE-RXN)
   enzyme: shikimate dehydrogenase, encoded by Brara.E03289, Brara.C03151, Brara.A03658
3. shikimate + ATP => H+ + shikimate 3-phosphate + ADP (EC 2.7.1.71; SHIKIMATE-KINASE-RXN)
   enzyme: shikimate kinase, encoded by Brara.D01295, Brara.A00060
4. shikimate 3-phosphate + phosphoenolpyruvate => 5-enolpyruvoyl-shikimate 3-phosphate + phosphate (EC 2.5.1.19; 2.5.1.19-RXN)
   enzyme: 3-phosphoshikimate 1-carboxyvinyltransferase, encoded by Brara.D02732, Brara.C02293
5. 5-enolpyruvoyl-shikimate 3-phosphate => phosphate + chorismate (EC 4.2.3.5; CHORISMATE-SYNTHASE-RXN)
   enzyme: chorismate synthase, encoded by Brara.E01716, Brara.H00334

Genes (9): Brara.E03289, Brara.C03151, Brara.A03658, Brara.D01295, Brara.A00060, Brara.D02732, Brara.C02293, Brara.E01716, Brara.H00334
